Pathway: Lysine biosynthesis - Streptomyces xanthii
KEGG pathway sxn00300
Organism: Streptomyces xanthii (Prokaryotes > Bacteria > Actinomycetota > Streptomyces)
Derived from the reference map by orthology, which does not show that the pathway is active here.
Class: Metabolism > Amino acid metabolism

## Lysine biosynthesis, succinyl-DAP pathway, aspartate => lysine (module M00016, complete in this genome)
(1) L-Aspartate => 4-Phospho-L-aspartate. ATP + L-Aspartate <=> ADP + 4-Phospho-L-aspartate (R00480, EC 2.7.2.4). Catalysed by aspartate kinase: IAG42_18950, IAG42_37080.
(2) 4-Phospho-L-aspartate => L-Aspartate 4-semialdehyde. L-Aspartate 4-semialdehyde + Orthophosphate + NADP+ <=> 4-Phospho-L-aspartate + NADPH + H+ (R02291, EC 1.2.1.11). Catalysed by aspartate-semialdehyde dehydrogenase: IAG42_18955, IAG42_23440, IAG42_37085.
(3) L-Aspartate 4-semialdehyde => (2S,4S)-4-Hydroxy-2,3,4,5-tetrahydrodipicolinate. L-Aspartate 4-semialdehyde + Pyruvate <=> (2S,4S)-4-Hydroxy-2,3,4,5-tetrahydrodipicolinate + H2O (R10147, EC 4.3.3.7). Catalysed by 4-hydroxy-tetrahydrodipicolinate synthase: dapA (IAG42_27375), IAG42_01305, dapA (IAG42_08990).
(4) (2S,4S)-4-Hydroxy-2,3,4,5-tetrahydrodipicolinate => 2,3,4,5-Tetrahydrodipicolinate. 2,3,4,5-Tetrahydrodipicolinate + NAD+ + H2O <=> (2S,4S)-4-Hydroxy-2,3,4,5-tetrahydrodipicolinate + NADH + H+ (R04198, EC 1.17.1.8). Catalysed by 4-hydroxy-tetrahydrodipicolinate reductase: IAG42_09010. Alternatively: 2,3,4,5-Tetrahydrodipicolinate + NADP+ + H2O <=> (2S,4S)-4-Hydroxy-2,3,4,5-tetrahydrodipicolinate + NADPH + H+ (R04199, EC 1.17.1.8). Catalysed by 4-hydroxy-tetrahydrodipicolinate reductase: IAG42_09010.
(5) 2,3,4,5-Tetrahydrodipicolinate => N-Succinyl-2-L-amino-6-oxoheptanedioate. Succinyl-CoA + 2,3,4,5-Tetrahydrodipicolinate + H2O <=> CoA + N-Succinyl-2-L-amino-6-oxoheptanedioate (R04365, EC 2.3.1.117). Catalysed by 2,3,4,5-tetrahydropyridine-2,6-dicarboxylate N-succinyltransferase: dapD (IAG42_27360).
(6) N-Succinyl-2-L-amino-6-oxoheptanedioate <=> N-Succinyl-LL-2,6-diaminoheptanedioate. N-Succinyl-LL-2,6-diaminoheptanedioate + 2-Oxoglutarate <=> N-Succinyl-2-L-amino-6-oxoheptanedioate + L-Glutamate (R04475, EC 2.6.1.17). Catalysed by acetylornithine/N-succinyldiaminopimelate aminotransferase: IAG42_29205; N-succinyldiaminopimelate aminotransferase: IAG42_18765.
(7) N-Succinyl-LL-2,6-diaminoheptanedioate => LL-2,6-Diaminoheptanedioate. N-Succinyl-LL-2,6-diaminoheptanedioate + H2O <=> Succinate + LL-2,6-Diaminoheptanedioate (R02734, EC 3.5.1.18). Catalysed by succinyl-diaminopimelate desuccinylase: IAG42_32205, IAG42_12085.
(8) LL-2,6-Diaminoheptanedioate <=> meso-2,6-Diaminoheptanedioate (R02735, EC 5.1.1.7). Catalysed by diaminopimelate epimerase: IAG42_08755.
(9) meso-2,6-Diaminoheptanedioate => L-Lysine. meso-2,6-Diaminoheptanedioate <=> L-Lysine + CO2 (R00451, EC 4.1.1.20). Catalysed by diaminopimelate decarboxylase: IAG42_21010, lysA (IAG42_11145).

## Further reactions
meso-2,6-Diaminoheptanedioate => UDP-N-acetylmuramoyl-L-alanyl-gamma-D-glutamyl-meso-2,6-diaminopimelate. ATP + UDP-N-acetylmuramoyl-L-alanyl-D-glutamate + meso-2,6-Diaminoheptanedioate <=> ADP + Orthophosphate + UDP-N-acetylmuramoyl-L-alanyl-gamma-D-glutamyl-meso-2,6-diaminopimelate (R02788, EC 6.3.2.13). Catalysed by UDP-N-acetylmuramoyl-L-alanyl-D-glutamate--2,6-diaminopimelate ligase: IAG42_26190.
UDP-N-acetylmuramoyl-L-alanyl-gamma-D-glutamyl-meso-2,6-diaminopimelate => UDP-N-acetylmuramoyl-L-alanyl-D-glutamyl-6-carboxy-L-lysyl-D-alanyl-D-alanine. ATP + UDP-N-acetylmuramoyl-L-alanyl-gamma-D-glutamyl-meso-2,6-diaminopimelate + D-Alanyl-D-alanine <=> ADP + Orthophosphate + UDP-N-acetylmuramoyl-L-alanyl-D-glutamyl-6-carboxy-L-lysyl-D-alanyl-D-alanine (R04617, EC 6.3.2.10). Catalysed by UDP-N-acetylmuramoyl-tripeptide--D-alanyl-D-alanine ligase: IAG42_26195.
L-Homoserine <=> L-Aspartate 4-semialdehyde. L-Homoserine + NAD+ <=> L-Aspartate 4-semialdehyde + NADH + H+ (R01773, EC 1.1.1.3). Catalysed by homoserine dehydrogenase: IAG42_11140.
L-Homoserine <=> L-Aspartate 4-semialdehyde. L-Homoserine + NADP+ <=> L-Aspartate 4-semialdehyde + NADPH + H+ (R01775, EC 1.1.1.3). Catalysed by homoserine dehydrogenase: IAG42_11140.

## Compounds on the reference map, across all species
Acetyl-CoA; 2-Oxoglutarate; L-Lysine; L-Aspartate; L-Homoserine; 2-Oxoadipate; L-Aspartate 4-semialdehyde; N6-(L-1,3-Dicarboxypropyl)-L-lysine; LL-2,6-Diaminoheptanedioate; meso-2,6-Diaminoheptanedioate; L-2-Aminoadipate; (R)-2-Hydroxybutane-1,2,4-tricarboxylate; 4-Phospho-L-aspartate; L-2-Amino-6-oxoheptanedioate; 2,3,4,5-Tetrahydrodipicolinate; (Z)-But-1-ene-1,2,4-tricarboxylate; L-2-Aminoadipate 6-semialdehyde; N6-Acetyl-LL-2,6-diaminoheptanedioate; N-Succinyl-LL-2,6-diaminoheptanedioate; N-Succinyl-2-L-amino-6-oxoheptanedioate; UDP-N-acetylmuramoyl-L-alanyl-gamma-D-glutamyl-meso-2,6-diaminopimelate; UDP-N-acetylmuramoyl-L-alanyl-D-glutamyl-6-carboxy-L-lysyl-D-alanyl-D-alanine; alpha-Aminoadipoyl-S-acyl enzyme; N-Acetyl-L-2-amino-6-oxopimelate; L-2-Aminoadipate adenylate; Homoisocitrate; L-Pyrrolysine; LysW-gamma-L-alpha-aminoadipate; LysW-gamma-L-alpha-aminoadipyl 6-phosphate; LysW-gamma-L-alpha-aminoadipate 6-semialdehyde; LysW-gamma-L-lysine; (2S,4S)-4-Hydroxy-2,3,4,5-tetrahydrodipicolinate; (2R,3R)-3-Methylornithine; (2R,3R)-3-Methylornithinyl-N6-lysine; (2R,3R)-3-Methylglutamyl-5-semialdehyde-N6-lysine

## Modules complete in this genome
Lysine biosynthesis, succinyl-DAP pathway, aspartate => lysine (M00016)

## Related pathways
Glycolysis / Gluconeogenesis; Citrate cycle (TCA cycle); Alanine, aspartate and glutamate metabolism; Glycine, serine and threonine metabolism; Lysine degradation; Peptidoglycan biosynthesis; Pyruvate metabolism
